Coenzyme metabolism > S-adenosyl methionine (SAM) cycle > S-adenosyl methionine synthetase
Fragaria vesca, MapMan bin assignment (PLAZA 5.0)

Identifier: 7.3.1
Parent bin: Coenzyme metabolism > S-adenosyl methionine (SAM) cycle

Genes assigned to this bin (5):
- FvH4_1g26460
- FvH4_4g21340
- FvH4_6g08370
- FvH4_6g09200
- FvH4_6g16510
